Pyridoxal 5'-phosphate salvage in Phaeoacremonium minimum UCRPA7

Class: Cofactor metabolism. Proteins placed by automatic annotation (unreviewed entries).

Other members. Genes: UCRPA7_7877 (R8BBA6)
